KBase model GCF_000018365.1: Exchange and demand reactions
Organism: Thermococcus onnurineus NA1
44 reactions.

Boundary reactions, extracellular space, leaves the system: CO2; Vitamin B12r; Amylotriose; Thyminose; Thiamin; L-Isoleucine; Hg2+; Maltose; HYXN; Uracil; L-Leucine; Maltohexaose; Formate; D-Ribose; L-Valine; Cd2+; Cbl; BIOT; L-Glutamate; PPi; L-Arabinose; Pb; Citrate; Vitamin B12.

Boundary reactions, extracellular space, both ways: Fe2+; Co2+; Zn2+; Mg; Cl-; Mn2+; fe3; D-Glucose; NH3; Na+; Phosphate; Ca2+; K+; O2; H+; H2O; Cu2+; Sulfate.

Boundary reactions, cytosol, leaves the system: glycogen(n-1); Biomass.